# Amino sugar and nucleotide sugar metabolism - Moraxella nasicaprae
KEGG pathway mnc00520
Organism: Moraxella nasicaprae (Prokaryotes > Bacteria > other Gammaproteobacteria > Moraxella)
Genes are placed on KEGG's reference pathway by orthology. The organism may not use every step.
Class: Metabolism > Glycan biosynthesis and metabolism

UDP-MurNAc biosynthesis, Fru-6P => UDP-MurNAc (module M00995, complete in this genome):
1. D-Fructose 6-phosphate => D-Glucosamine 6-phosphate. L-Glutamine + D-Fructose 6-phosphate <=> L-Glutamate + D-Glucosamine 6-phosphate (R00768, EC 2.6.1.16). Catalysed by glutamine---fructose-6-phosphate transaminase (isomerizing): glmS (LU297_05305).
2. D-Glucosamine 6-phosphate <=> alpha-D-Glucosamine 1-phosphate. alpha-D-Glucosamine 1-phosphate <=> D-Glucosamine 6-phosphate (R02060, EC 5.4.2.10). Catalysed by phosphoglucosamine mutase: glmM (LU297_08290).
3. alpha-D-Glucosamine 1-phosphate => N-Acetyl-alpha-D-glucosamine 1-phosphate. Acetyl-CoA + alpha-D-Glucosamine 1-phosphate <=> CoA + N-Acetyl-alpha-D-glucosamine 1-phosphate (R05332, EC 2.3.1.157). Catalysed by bifunctional UDP-N-acetylglucosamine pyrophosphorylase / glucosamine-1-phosphate N-acetyltransferase: glmU (LU297_04160).
4. N-Acetyl-alpha-D-glucosamine 1-phosphate => UDP-N-acetyl-alpha-D-glucosamine. UTP + N-Acetyl-alpha-D-glucosamine 1-phosphate <=> Diphosphate + UDP-N-acetyl-alpha-D-glucosamine (R00416, EC 2.7.7.23). Catalysed by bifunctional UDP-N-acetylglucosamine pyrophosphorylase / glucosamine-1-phosphate N-acetyltransferase: glmU.
5. UDP-N-acetyl-alpha-D-glucosamine => UDP-N-acetyl-3-(1-carboxyvinyl)-D-glucosamine. Phosphoenolpyruvate + UDP-N-acetyl-alpha-D-glucosamine <=> UDP-N-acetyl-3-(1-carboxyvinyl)-D-glucosamine + Orthophosphate (R00660, EC 2.5.1.7). Catalysed by UDP-N-acetylglucosamine 1-carboxyvinyltransferase: murA (LU297_05970).
6. UDP-N-acetyl-3-(1-carboxyvinyl)-D-glucosamine => UDP-N-acetylmuramate. UDP-N-acetylmuramate + NAD+ <=> UDP-N-acetyl-3-(1-carboxyvinyl)-D-glucosamine + NADH + H+ (R03191, EC 1.3.1.98). Catalysed by UDP-N-acetylmuramate dehydrogenase: murB (LU297_02370). Alternatively: UDP-N-acetylmuramate + NADP+ <=> UDP-N-acetyl-3-(1-carboxyvinyl)-D-glucosamine + NADPH + H+ (R03192, EC 1.3.1.98). Catalysed by UDP-N-acetylmuramate dehydrogenase: murB.

UDP-MurNAc biosynthesis, anhMurNAc => UDP-MurNAc (module M00996, complete in this genome):
1. 1,6-Anhydro-N-acetyl-beta-muramate => N-Acetylmuramic acid 6-phosphate. ATP + 1,6-Anhydro-N-acetyl-beta-muramate + H2O <=> ADP + N-Acetylmuramic acid 6-phosphate (R12755, EC 2.7.1.170). Catalysed by anhydro-N-acetylmuramic acid kinase: LU297_05115.
2. N-Acetylmuramic acid 6-phosphate => N-Acetylmuramate. N-Acetylmuramic acid 6-phosphate + H2O <=> N-Acetylmuramate + Orthophosphate (R11785, EC 3.1.3.105). Catalysed by N-acetyl-D-muramate 6-phosphate phosphatase: LU297_05270.
3. N-Acetylmuramate => N-Acetylmuramic acid alpha-1-phosphate. N-Acetylmuramate + ATP <=> N-Acetylmuramic acid alpha-1-phosphate + ADP (R11024, EC 2.7.1.221). Catalysed by N-acetylmuramate 1-kinase: LU297_08460.
4. N-Acetylmuramic acid alpha-1-phosphate => UDP-N-acetylmuramate. N-Acetylmuramic acid alpha-1-phosphate + UTP <=> UDP-N-acetylmuramate + Diphosphate (R11025, EC 2.7.7.99). Catalysed by N-acetyl-alpha-D-muramate 1-phosphate uridylyltransferase: LU297_08465.

UDP-Galf biosynthesis, UDP-Glc => UDP-Galf (module M01004, complete in this genome):
1. UDP-glucose <=> UDP-alpha-D-galactose (R00291, EC 5.1.3.2). Catalysed by UDP-glucose 4-epimerase: galE (LU297_05690).
2. UDP-alpha-D-galactose <=> UDP-alpha-D-galactofuranose (R00505, EC 5.4.99.9). Catalysed by UDP-galactopyranose mutase: glf (LU297_00515).

Further reactions:
D-Glucose 1-phosphate <=> UDP-glucose. UTP + D-Glucose 1-phosphate <=> Diphosphate + UDP-glucose (R00289, EC 2.7.7.9). Catalysed by UTP--glucose-1-phosphate uridylyltransferase: LU297_05675.
UDP-glucose => UDP-glucuronate. UDP-glucose + H2O + 2 NAD+ <=> UDP-glucuronate + 2 NADH + 2 H+ (R00286, EC 1.1.1.22). Catalysed by UDPglucose 6-dehydrogenase: LU297_05685.
D-Mannose 6-phosphate <=> D-Mannose 1-phosphate (R01818, EC 5.4.2.8). Catalysed by phosphomannomutase: LU297_05205.
N-Acetyl-D-glucosamine => N-Acetyl-alpha-D-glucosamine 1-phosphate. N-Acetyl-D-glucosamine + ATP <=> N-Acetyl-alpha-D-glucosamine 1-phosphate + ADP (R08968, EC 2.7.1.162, 2.7.1.-). Catalysed by N-acetylmuramate 1-kinase: LU297_08460.
Chitobiose => N-Acetyl-D-glucosamine. Chitobiose + H2O <=> 2 N-Acetyl-D-glucosamine (R00022, EC 3.2.1.52). Catalysed by beta-N-acetylhexosaminidase: nagZ (LU297_06435).
alpha-D-Glucose 6-phosphate <=> beta-D-Fructose 6-phosphate (R02740, EC 5.3.1.9). Catalysed by glucose-6-phosphate isomerase: pgi (LU297_05680).
alpha-D-Glucose 6-phosphate <=> D-Fructose 6-phosphate (R13199, EC 5.3.1.9). Catalysed by glucose-6-phosphate isomerase: pgi.
UDP-L-arabinose <=> UDP-L-arabinofuranose (R09009, EC 5.4.99.9). Catalysed by UDP-galactopyranose mutase: glf.

Modules complete in this genome:
UDP-GlcNAc biosynthesis, prokaryotes, Fru-6P => UDP-GlcNAc (M00909)
UDP-MurNAc biosynthesis, Fru-6P => UDP-MurNAc (M00995)
UDP-MurNAc biosynthesis, anhMurNAc => UDP-MurNAc (M00996)
UDP-Galf biosynthesis, UDP-Glc => UDP-Galf (M01004)
